A KEGG organism pathway
Organism: Hydrogenovibrio marinus (Prokaryotes > Bacteria > other Gammaproteobacteria > Hydrogenovibrio)
The steps and any description are KEGG's general ones. This genome's genes are matched to them by orthology.

Reaction sequence 1:
Step 1: Pyruvate + Thiamin diphosphate => 2-(alpha-Hydroxyethyl)thiamine diphosphate. Pyruvate + Thiamin diphosphate <=> 2-(alpha-Hydroxyethyl)thiamine diphosphate + CO2 (R00014, EC 1.2.4.1). Catalysed by pyruvate dehydrogenase E1 component: aceE (HVMH_1392).
Step 2: 2-(alpha-Hydroxyethyl)thiamine diphosphate + Enzyme N6-(lipoyl)lysine <=> [Dihydrolipoyllysine-residue acetyltransferase] S-acetyldihydrolipoyllysine + Thiamin diphosphate (R03270, EC 1.2.4.1). Catalysed by pyruvate dehydrogenase E1 component: aceE.
Step 3: [Dihydrolipoyllysine-residue acetyltransferase] S-acetyldihydrolipoyllysine <=> Acetyl-CoA + Enzyme N6-(dihydrolipoyl)lysine. Acetyl-CoA + Enzyme N6-(dihydrolipoyl)lysine <=> CoA + [Dihydrolipoyllysine-residue acetyltransferase] S-acetyldihydrolipoyllysine (R02569, EC 2.3.1.12). Catalysed by pyruvate dehydrogenase E2 component (dihydrolipoyllysine-residue acetyltransferase): HVMH_1391.
- Alternative to steps 1-3: Pyruvate => Acetyl-CoA. Pyruvate + CoA + NAD+ <=> Acetyl-CoA + CO2 + NADH + H+ (R00209, EC 1.2.1.104). Catalysed by pyruvate dehydrogenase E1 component: aceE; dihydrolipoyl dehydrogenase: lpdA (HVMH_1390), HVMH_1613; pyruvate dehydrogenase E2 component (dihydrolipoyllysine-residue acetyltransferase): HVMH_1391.
Step 4: Enzyme N6-(dihydrolipoyl)lysine <=> Enzyme N6-(lipoyl)lysine. Enzyme N6-(dihydrolipoyl)lysine + NAD+ <=> Enzyme N6-(lipoyl)lysine + NADH + H+ (R07618, EC 1.8.1.4). Catalysed by dihydrolipoyl dehydrogenase: lpdA, HVMH_1613.

Reaction sequence 2:
Step 1: Acetyl-CoA <=> Acetyl phosphate. Acetyl-CoA + Orthophosphate <=> CoA + Acetyl phosphate (R00230, EC 2.3.1.8). Catalysed by phosphate acetyltransferase: pta (HVMH_1699).
Step 2: Acetyl phosphate <=> Acetate. ATP + Acetate <=> ADP + Acetyl phosphate (R00315, EC 2.7.2.1). Catalysed by acetate kinase: ackA (HVMH_1700).

Further reactions:
- Phosphoenolpyruvate => Oxaloacetate. Orthophosphate + Oxaloacetate <=> H2O + Phosphoenolpyruvate + CO2 (R00345, EC 4.1.1.31). Catalysed by phosphoenolpyruvate carboxylase: ppc (HVMH_1760).
- Pyruvate <=> Phosphoenolpyruvate. ATP + Pyruvate + H2O <=> AMP + Phosphoenolpyruvate + Orthophosphate (R00199, EC 2.7.9.2). Catalysed by pyruvate, water dikinase: ppsA (HVMH_1193).
- Phosphoenolpyruvate => Pyruvate. ATP + Pyruvate <=> ADP + Phosphoenolpyruvate (R00200, EC 2.7.1.40). Catalysed by pyruvate kinase: pykA (HVMH_0299).
- Acetate <=> Acetyl adenylate. ATP + Acetate <=> Diphosphate + Acetyl adenylate (R00316, EC 6.2.1.1). Catalysed by acetyl-CoA synthetase: acsA (HVMH_1127).
- Acetyl adenylate <=> Acetyl-CoA. Acetyl adenylate + CoA <=> AMP + Acetyl-CoA (R00236, EC 6.2.1.1). Catalysed by acetyl-CoA synthetase: acsA.
- Acetyl-CoA => Malonyl-CoA. ATP + Acetyl-CoA + HCO3- <=> ADP + Orthophosphate + Malonyl-CoA (R00742, EC 6.4.1.2). Catalysed by acetyl-CoA carboxylase, biotin carboxylase subunit: HVMH_1942; acetyl-CoA carboxylase carboxyl transferase subunit alpha: accA (HVMH_1267); acetyl-CoA carboxylase carboxyl transferase subunit beta: accD (HVMH_1587); acetyl-CoA carboxylase biotin carboxyl carrier protein: HVMH_1941.
- Acetyl-CoA => alpha-Isopropylmalate. alpha-Isopropylmalate + CoA <=> Acetyl-CoA + 3-Methyl-2-oxobutanoic acid + H2O (R01213, EC 2.3.3.13). Catalysed by 2-isopropylmalate synthase: leuA (HVMH_0750), leuA-2 (HVMH_2002).
- (R)-Lactate <=> Pyruvate. (R)-Lactate + NAD+ <=> Pyruvate + NADH + H+ (R00704, EC 1.1.1.28). Catalysed by D-lactate dehydrogenase: hslI (HVMH_1825).
- Phosphoenolpyruvate => Pyruvate. Nucleoside triphosphate + Pyruvate <=> NDP + Phosphoenolpyruvate (R02320, EC 2.7.1.40). Catalysed by pyruvate kinase: pykA.
- (S)-Malate <=> Fumarate. (S)-Malate <=> Fumarate + H2O (R01082, EC 4.2.1.2). Catalysed by fumarate hydratase, class II: fumC-2 (HVMH_1440).
- (S)-Malate <=> Oxaloacetate. (S)-Malate + FAD <=> Oxaloacetate + FADH2 (R01257, EC 1.1.5.4). Catalysed by malate dehydrogenase (quinone): mqo (HVMH_1998).
- Ethanol <=> Acetaldehyde. Ethanol + NADP+ <=> Acetaldehyde + NADPH + H+ (R00746, EC 1.1.1.2). Catalysed by alcohol dehydrogenase (NADP+): HVMH_1154, HVMH_1156.
- Acetaldehyde <=> Acetyl-CoA. Acetaldehyde + CoA + NAD+ <=> Acetyl-CoA + NADH + H+ (R00228, EC 1.2.1.10). Catalysed by acetaldehyde/propanal dehydrogenase: mhpF (HVMH_0575).
- (R)-S-Lactoylglutathione => (R)-Lactate. (R)-S-Lactoylglutathione + H2O <=> Glutathione + (R)-Lactate (R01736, EC 3.1.2.6). Catalysed by hydroxyacylglutathione hydrolase: gloB (HVMH_1008).
- (R)-S-Lactoylglutathione <=> Methylglyoxal. (R)-S-Lactoylglutathione <=> Glutathione + Methylglyoxal (R02530, EC 4.4.1.5). Catalysed by lactoylglutathione lyase: gloA (HVMH_1685).

Compounds on the reference map, across all species:
Pyruvate; Acetyl-CoA; Acetate; Oxaloacetate; Succinate; Formate; Thiamin diphosphate; Phosphoenolpyruvate; Malonyl-CoA; Acetaldehyde; Fumarate; (S)-Malate; (S)-Lactate; Acetyl phosphate; (R)-Lactate; Acetoacetyl-CoA; (S)-Lactaldehyde; Ethanol; Methylglyoxal; (R)-Lactaldehyde; (R)-2-Hydroxybutane-1,2,4-tricarboxylate; (R)-2-Ethylmalate; alpha-Isopropylmalate; Acetylenedicarboxylate; (R)-S-Lactoylglutathione; 2-Hydroxyethylenedicarboxylate; 2-(alpha-Hydroxyethyl)thiamine diphosphate; Acetyl adenylate; 2-Propylmalate; Enzyme N6-(lipoyl)lysine; Enzyme N6-(dihydrolipoyl)lysine; [Dihydrolipoyllysine-residue acetyltransferase] S-acetyldihydrolipoyllysine

Name of this pathway: Pyruvate metabolism - Hydrogenovibrio marinus
KEGG pathway hmar00620
Class: Metabolism > Carbohydrate metabolism

Modules complete in this genome:
- Phosphate acetyltransferase-acetate kinase pathway, acetyl-CoA => acetate (M00579)
- Pyruvate oxidation, pyruvate => acetyl-CoA (M00307)

Related pathways:
- Glycolysis / Gluconeogenesis; Citrate cycle (TCA cycle); Fatty acid biosynthesis; Alanine, aspartate and glutamate metabolism; Glycine, serine and threonine metabolism; Valine, leucine and isoleucine biosynthesis; Lysine biosynthesis; Glyoxylate and dicarboxylate metabolism; Propanoate metabolism; Butanoate metabolism; Nicotinate and nicotinamide metabolism
